Coenzyme A biosynthesis in Brenneria rubrifaciens

Class: Cofactor biosynthesis. Proteins placed by automatic annotation (unreviewed entries).

Sub-pathway: CoA from (R)-pantothenate
Step 1 of 5: pantothenate kinase (EC 2.7.1.33). Genes: coaA (EH207_16555, A0A4P8R078)
  (R)-pantothenate + ATP = (R)-4'-phosphopantothenate + ADP + H(+) [RHEA:16373]
Step 3 of 5: phosphopantothenoylcysteine decarboxylase (EC 4.1.1.36); phosphopantothenate--cysteine ligase (CTP) (EC 6.3.2.5). Genes: coaBC (EH207_15430, A0A4P8QWC0)
  N-[(R)-4-phosphopantothenoyl]-L-cysteine + H(+) = (R)-4'-phosphopantetheine + CO2 [RHEA:16793]
  (R)-4'-phosphopantothenate + L-cysteine + CTP = N-[(R)-4-phosphopantothenoyl]-L-cysteine + CMP + diphosphate + H(+) [RHEA:19397]
Step 4 of 5: pantetheine-phosphate adenylyltransferase (EC 2.7.7.3). Genes: coaD (EH207_15405, A0A4P8R284)
  (R)-4'-phosphopantetheine + ATP + H(+) = 3'-dephospho-CoA + diphosphate [RHEA:19801]
Step 5 of 5: dephospho-CoA kinase (EC 2.7.1.24). Genes: coaE (EH207_14100, A0A4P8QR05)
  3'-dephospho-CoA + ATP = ADP + CoA + H(+) [RHEA:18245]
